One subsystem of KBase model GCF_000219355.1, a genome-scale metabolic model of Candidatus Midichloria mitochondrii IricVA: 18 reactions and 6 genes.
The model file names no subsystems; reactions are grouped by the subsystem or pathway that their identifiers have in BiGG, VMH, KEGG or MetaCyc, so a group may be only a fragment of its pathway.

1. phosphoenolpyruvate:D-arabinose-5-phosphate C-(1-carboxyvinyl)transferase (phosphate-hydrolysing, 2-carboxy-2-oxoethyl-forming), EC 2.5.1.55, 4.1.2.16
   H2O + Phosphoenolpyruvate + D-Arabinose5-phosphate -> Phosphate + 3-Deoxy-D-manno-octulosonate8-phosphate  (cytosol)
   Genes: MIDI_RS03350
   KEGG R03254

2. 3-Deoxy-D-manno-octulosonate-8-phosphate 8-phosphohydrolase, EC 3.1.3.45
   H2O + 3-Deoxy-D-manno-octulosonate8-phosphate -> Phosphate + KDO  (cytosol)
   KEGG R03350

3. CTP:3-deoxy-D-manno-octulosonate cytidylyltransferase, EC 2.7.7.38
   CTP + KDO -> PPi + H+ + CMP-KDO  (cytosol)
   Genes: MIDI_RS03375
   KEGG R03351

4. CMP-3-deoxy-D-manno-oct-2-ulosonate:(KDO)-lipid IVA 3-deoxy-D-manno-oct-2-ulosonate transferase, EC 2.4.99.13
   CMP-KDO + KDO-lipid IV(A) <-> CMP + H+ + kdo2-lipid iva  (cytosol)
   Genes: MIDI_RS04340
   KEGG R06285

5. Endotoxin Synthesis (lauroyl transferase), EC 2.3.1.-, 2.3.1.241
   kdo2-lipid iva + Dodecanoyl-ACP -> Lauroyl-KDO2-lipid IV(A) + ACP  (cytosol)
   KEGG R05146

6. Endotoxin Synthesis (myristoyl transferase), EC 2.3.1.-
   Lauroyl-KDO2-lipid IV(A) + Myristoyl-ACP -> kdo2-lipid a + ACP  (cytosol)
   KEGG R05075

7. CMP-3-deoxy-D-manno-oct-2-ulosonate:lipid IVA 3-deoxy-D-manno-oct-2-ulosonate transferase, EC 2.4.99.12
   CMP-KDO + Lipid IV(A) <-> CMP + H+ + KDO-lipid IV(A)  (cytosol)
   Genes: MIDI_RS04340
   KEGG R04658

8. D-glycero-beta-D-manno-heptose-7-phosphate aldose-ketose-isomerase, EC 5.3.1.28
   Sedoheptulose7-phosphate -> D-Glycero-D-manno-heptose7-phosphate  (cytosol)
   KEGG R09768

9. ATP:D-glycero-beta-D-manno-heptose 7-phosphate 1-phosphotransferase, EC 2.7.1.167
   ATP + D-Glycero-D-manno-heptose7-phosphate -> ADP + H+ + D-Glycero-D-manno-heptose1-7-bisphosphate  (cytosol)
   KEGG R05646

10. D-glycero-beta-D-manno-heptose 1,7-bisphosphate 7-phosphohydrolase, EC 3.1.3.82
   H2O + D-Glycero-D-manno-heptose1-7-bisphosphate -> Phosphate + D-Glycero-D-manno-heptose1-phosphate  (cytosol)
   KEGG R05647

11. ATP:D-glycero-beta-D-manno-heptose 1-phosphate adenylyltransferase, EC 2.7.7.70
   ATP + D-Glycero-D-manno-heptose1-phosphate -> PPi + ADP-D-glycero-D-manno-heptose  (cytosol)
   KEGG R05644

12. ADP-D-glycero-D-manno-heptose 6-epimerase, EC 5.1.3.20
   ADP-D-glycero-D-manno-heptose -> ADP-L-glycero-D-manno-heptose  (cytosol)
   KEGG R05176

13. (R)-3-Hydroxytetradecanoly-[acyl-carrier-protein]:UDP-N-acetyl-glucosamine 3-O-(3-hydroxytetradecanoyl)transferase, EC 2.3.1.129
   UDP-N-acetylglucosamine + H+ + HMA -> UDP-3-O-(beta-hydroxymyristoyl)-N-acetylglucosamine + ACP  (cytosol)
   KEGG R04567

14. UDP-3-O-[(3R)-3-hydroxymyristoyl]-N-acetylglucosamine amidohydrolase, EC 3.5.1.108
   H2O + UDP-3-O-(beta-hydroxymyristoyl)-N-acetylglucosamine <-> Acetate + UDP-3-O-(beta-hydroxymyristoyl)-D-glucosamine  (cytosol)
   Genes: MIDI_RS00875
   KEGG R04587

15. (3R)-3-hydroxymyristoyl-[acyl-carrier protein]:UDP-3-O-[(3R)-3-hydroxymyristoyl]-alpha-D-glucosamine N-acetyltransferase, EC 2.3.1.191
   UDP-3-O-(beta-hydroxymyristoyl)-D-glucosamine + HMA -> UDP-2,3-bis(3-hydroxytetradecanoyl)glucosamine + ACP  (cytosol)
   KEGG R04550

16. UDP-2,3-bis(3-hydroxytetradecanoyl)glucosamine:2,3-bis-(3-hydroxytetradecanoyl)-alpha-D-glucosaminyl-1-phosphate 2,3-bis(3-hydroxytetradecanoyl)-glucosaminyltransferase, EC 2.4.1.182
   UDP-2,3-bis(3-hydroxytetradecanoyl)glucosamine + Lipid X <-> UDP + Lipid A disaccharide  (cytosol)
   Genes: MIDI_RS03360
   KEGG R04606

17. ATP:2,3,2',3'-tetrakis(3-hydroxytetradecanoyl)-D-glucosaminyl-beta-D-1,6-glucosaminyl-alpha-phosphate 4-O'-phosphotransferase, EC 2.7.1.130
   ATP + Lipid A disaccharide <-> ADP + H+ + Lipid IV(A)  (cytosol)
   Genes: MIDI_RS02445
   KEGG R04657

18. UDP-2,3-bis[(3R)-3-hydroxymyristoyl]-alpha-D-glucosamine 2,3-bis[(3R)-3-hydroxymyristoyl]-beta-D-glucosaminyl 1-phosphate phosphohydrolase, EC 3.6.1.54
   H2O + UDP-2,3-bis(3-hydroxytetradecanoyl)glucosamine -> 2 H+ + UMP + Lipid X  (cytosol)
   KEGG R04549

Genes: MIDI_RS02445, MIDI_RS03350, MIDI_RS03360, MIDI_RS00875, MIDI_RS03375, MIDI_RS04340

Subsystem: Lipopolysaccharide biosynthesis